Glucan Metabolism in Caulobacter vibrioides T5M6
Subsystem of EMBL GEMs Caulobacter vibrioides T5M6, a genome-scale metabolic model of Caulobacter vibrioides T5M6. It holds 5 reactions and 4 genes.
The model file names no subsystems; reactions are grouped by the subsystem or pathway that their identifiers have in BiGG, VMH, KEGG or MetaCyc, so a group may be only a fragment of its pathway.

reaction | equation | compartment | EC | gene rule | PMID
Glucan hydrolysis by beta-1,4- and beta-1,3 glucosidase | 3 H2O + Beta-1,3/1,4-glucan (Barley, n=4, Glc beta1->3,4 Glc) -> 4 D-Glucose | cytosol | - | WP_058347068.1 or WP_058347654.1 or WP_058347835.1 | -
Glucan hydrolysis by beta-1,4- and beta-1,3 glucosidase | 5 H2O + Beta-1,3/1,4-glucan (Barley, n=6, Glc beta1->3,4 Glc) -> 6 D-Glucose | cytosol | - | WP_058347068.1 or WP_058347654.1 or WP_058347835.1 | -
Glucan hydrolysis by beta-1,4- and beta-1,3 glucosidase | 249 H2O + Beta-1,3/1,4-glucan (Barley, n=1500, Glc beta1->3,4 Glc) -> 250 Beta-1,3/1,4-glucan (Barley, n=6, Glc beta1->3,4 Glc) | extracellular space | - | WP_058349275.1 | -
Glucan hydrolysis by beta-1,4- and beta-1,3 glucosidase | 309 H2O + Beta-1,3/1,4-glucan (Barley, n=1500, Glc beta1->3,4 Glc) -> 180 Beta-1,3/1,4-glucan (Barley, n=4, Glc beta1->3,4 Glc) + 130 Beta-1,3/1,4-glucan (Barley, n=6, Glc beta1->3,4 Glc) | extracellular space | - | WP_058349275.1 | -
Glucan hydrolysis by beta-1,4- and beta-1,3 glucosidase | 374 H2O + Beta-1,3/1,4-glucan (Barley, n=1500, Glc beta1->3,4 Glc) -> 375 Beta-1,3/1,4-glucan (Barley, n=4, Glc beta1->3,4 Glc) | extracellular space | - | WP_058349275.1 | -

Genes: WP_058347068.1, WP_058347654.1, WP_058347835.1, WP_058349275.1